A KEGG organism pathway
Organism: Frigoriglobus tundricola (Prokaryotes > Bacteria > Planctomycetota > Frigoriglobus)
Projected from a reference pathway through KEGG orthologs, so not all of it need apply to this organism.

[Reaction sequence 1 (genes listed for only part of it)]
Step 1: Geranylgeranyl diphosphate => Prephytoene diphosphate. 2 Geranylgeranyl diphosphate <=> Diphosphate + Prephytoene diphosphate (R02065, EC 2.5.1.32). Catalysed by 15-cis-phytoene synthase: FTUN_1866.
Step 2: Prephytoene diphosphate => 15-cis-Phytoene. Prephytoene diphosphate <=> Diphosphate + 15-cis-Phytoene (R04218, EC 2.5.1.32). Catalysed by 15-cis-phytoene synthase: FTUN_1866.
Step 3: 15-cis-Phytoene => 15,9'-dicis-Phytofluene. Reaction R09653. No gene is listed for this step.
Step 4: 15,9'-dicis-Phytofluene => 9,15,9'-tricis-zeta-Carotene. Reaction R09654. No gene is listed for this step.
Step 5: 9,15,9'-tricis-zeta-Carotene => 9,9'-dicis-zeta-Carotene. Reaction R09655. No gene is listed for this step.
Step 6: 9,9'-dicis-zeta-Carotene => 7,9,9'-tricis-Neurosporene. Reaction R09656. No gene is listed for this step.
Step 7: 7,9,9'-tricis-Neurosporene => 7,9,7',9'-tetracis-Lycopene. Reaction R09658. No gene is listed for this step.
Step 8: 7,9,7',9'-tetracis-Lycopene => Lycopene. Reaction R07512. No gene is listed for this step.
Step 9: From the product of step 2: 15-cis-Phytoene => all-trans-Phytofluene. 15-cis-Phytoene + Acceptor <=> all-trans-Phytofluene + Reduced acceptor (R09692, EC 1.3.99.28, 1.3.99.29, 1.3.99.31). Catalysed by phytoene desaturase: FTUN_7584.
Step 10: all-trans-Phytofluene => all-trans-zeta-Carotene. all-trans-Phytofluene + Acceptor <=> all-trans-zeta-Carotene + Reduced acceptor (R04787, EC 1.3.99.28, 1.3.99.29, 1.3.99.31). Catalysed by phytoene desaturase: FTUN_7584.
Step 11: all-trans-zeta-Carotene => all-trans-Neurosporene. all-trans-zeta-Carotene + Reduced acceptor + Oxygen <=> all-trans-Neurosporene + 2 H2O + Acceptor (R04798, EC 1.3.99.26, 1.3.99.28, 1.3.99.31). Catalysed by phytoene desaturase: FTUN_7584.
Step 12: all-trans-Neurosporene => Lycopene. all-trans-Neurosporene + Reduced acceptor + Oxygen <=> Lycopene + Acceptor + 2 H2O (R04800, EC 1.3.99.26, 1.3.99.31). Catalysed by phytoene desaturase: FTUN_7584.

[Reaction sequence 2 (genes listed for only part of it)]
Step 1: Lycopene => gamma-Carotene. Reaction R05341. No gene is listed for this step.
Step 2: gamma-Carotene => beta-Carotene. Reaction R03824. No gene is listed for this step.
Step 3: beta-Carotene => beta-Cryptoxanthin. beta-Carotene + 2 Reduced ferredoxin + H+ + Oxygen <=> beta-Cryptoxanthin + 2 Oxidized ferredoxin + H2O (R07558, EC 1.14.13.-). Catalysed by beta-carotene hydroxylase: FTUN_5915.
Step 4: beta-Cryptoxanthin => Zeaxanthin. beta-Cryptoxanthin + 2 Reduced ferredoxin + H+ + Oxygen <=> Zeaxanthin + 2 Oxidized ferredoxin + H2O (R07559, EC 1.14.13.-). Catalysed by beta-carotene hydroxylase: FTUN_5915.

[Further reactions]
4,4'-Diaponeurosporen-4-al => 4,4'-Diaponeurosporenic acid. 4,4'-Diaponeurosporen-4-al + Reduced acceptor + Oxygen <=> 4,4'-Diaponeurosporenic acid + Acceptor + H2O (R09728, EC 1.2.99.-). Catalysed by diapolycopene oxygenase: FTUN_7583.
Prephytoene diphosphate => 15-cis-Phytoene. Prephytoene diphosphate <=> all-trans-Phytoene + Diphosphate (R07270, EC 2.5.1.32). Catalysed by 15-cis-phytoene synthase: FTUN_1866.
4,4'-Diaponeurosporene => 4,4'-Diaponeurosporenic acid. 4,4'-Diaponeurosporene + 3 Reduced acceptor + 3 Oxygen <=> 4,4'-Diaponeurosporenic acid + 3 Acceptor + 4 H2O (R07654). Catalysed by diapolycopene oxygenase: FTUN_7583.
4,4'-Diapolycopene => 4,4'-Diapolycopenedial. 4,4'-Diapolycopene + 4 Reduced acceptor + 4 Oxygen <=> 4,4'-Diapolycopenedial + 4 Acceptor + 6 H2O (R09671, EC 1.14.99.44). Catalysed by diapolycopene oxygenase: FTUN_7583.
(2'S)-Deoxymyxol 2'-alpha-L-fucoside <=> (3R,2'S)-Myxol 2'-alpha-L-fucoside (R07556, EC 1.14.13.-). Catalysed by beta-carotene hydroxylase: FTUN_5915.
(2'S)-Deoxymyxol 2'-(2,4-di-O-methyl-alpha-L-fucoside) <=> (3R,2'S)-Myxol 2'-(2,4-di-O-methyl-alpha-L-fucoside) (R07554, EC 1.14.13.-). Catalysed by beta-carotene hydroxylase: FTUN_5915.
Echinenone => 3'-Hydroxyechinenone. Echinenone + 2 Reduced ferredoxin + H+ + Oxygen <=> 3'-Hydroxyechinenone + 2 Oxidized ferredoxin + H2O (R07561, EC 1.14.13.-). Catalysed by beta-carotene hydroxylase: FTUN_5915.
Zeaxanthin => Zeaxanthin diglucoside. Zeaxanthin + 2 UDP-glucose <=> Zeaxanthin diglucoside + 2 UDP (R07574, EC 2.4.1.276). Catalysed by zeaxanthin glucosyltransferase: FTUN_5559.

The pathway described above: Carotenoid biosynthesis - Frigoriglobus tundricola
KEGG pathway ftj00906
Class: Metabolism > Metabolism of terpenoids and polyketides

[Modules complete in this genome]
Lycopene biosynthesis, geranylgeranyl-PP => lycopene (M00097)
